Organism: Digitaria exilis
Source: MapMan bin assignment (PLAZA 5.0)

Genes assigned to this bin (16):
Dexi2B01G0006580, DexiUA01G0003780, Dexi1B01G0003720, Dexi4B01G0013540, Dexi8B01G0011750, Dexi1B01G0003930, Dexi1B01G0003680, Dexi1B01G0003960, Dexi3A01G0033820, Dexi1A01G0003670, DexiUA01G0025210, DexiUA01G0001100, Dexi8A01G0013020, Dexi1A01G0003700, Dexi8A01G0002930, Dexi8B01G0002620

MapMan bin: Secondary metabolism > terpenoids > terpene biosynthesis > triterpenoid synthase
Identifier: 9.1.4.3
Parent bin: Secondary metabolism > terpenoids > terpene biosynthesis
